Organism: Arabidopsis thaliana
Source: MapMan bin assignment (MapMan store resource 532)

Genes assigned to this bin (2):
- DPA (Transcription factor DP)
- DPB (Transcription factor DP)

MapMan bin: Cell division > cell cycle organisation > cell cycle control > MuvB/DREAM regulatory complexes > E2F-DP dimer > component DPa/b
Identifier: 13.2.1.9.4.2
Parent bin: Cell division > cell cycle organisation > cell cycle control > MuvB/DREAM regulatory complexes > E2F-DP dimer
